# Pyruvate metabolism - Cucurbita maxima (winter squash)
KEGG pathway cmax00620
Organism: Cucurbita maxima (winter squash) (Eukaryotes > Plants > Eudicots > Cucumber family)
Projected from a reference pathway through KEGG orthologs, so not all of it need apply to this organism.
Class: Metabolism > Carbohydrate metabolism

C4-dicarboxylic acid cycle, NADP - malic enzyme type (module M00172, complete in this genome)
1. Phosphoenolpyruvate => Oxaloacetate. Orthophosphate + Oxaloacetate <=> H2O + Phosphoenolpyruvate + CO2 (R00345, EC 4.1.1.31). Catalysed by phosphoenolpyruvate carboxylase: 111468110, 111468898, 111476821, 111480367, 111485935.
2. Oxaloacetate <=> (S)-Malate. (S)-Malate + NADP+ <=> Oxaloacetate + NADPH + H+ (R00343, EC 1.1.1.82). Catalysed by malate dehydrogenase (NADP+): 111467500.
3. (S)-Malate <=> Pyruvate + CO2. (S)-Malate + NADP+ <=> Pyruvate + CO2 + NADPH + H+ (R00216, EC 1.1.1.40). Catalysed by malate dehydrogenase (oxaloacetate-decarboxylating)(NADP+): 111479032, 111485147, 111488596, 111491774, 111492684, 111496169, 111499410.
4. Pyruvate <=> Phosphoenolpyruvate. ATP + Pyruvate + Orthophosphate <=> AMP + Phosphoenolpyruvate + Diphosphate (R00206, EC 2.7.9.1). Catalysed by pyruvate, orthophosphate dikinase: 111479137.

Pyruvate oxidation, pyruvate => acetyl-CoA (module M00307, complete in this genome)
1. Pyruvate + Thiamin diphosphate => 2-(alpha-Hydroxyethyl)thiamine diphosphate. Pyruvate + Thiamin diphosphate <=> 2-(alpha-Hydroxyethyl)thiamine diphosphate + CO2 (R00014, EC 1.2.4.1). Catalysed by pyruvate dehydrogenase E1 component subunit alpha: 111488634, 111493973, 111496066; pyruvate dehydrogenase E1 component subunit beta: 111488043, 111490432, 111497694.
2. 2-(alpha-Hydroxyethyl)thiamine diphosphate + Enzyme N6-(lipoyl)lysine <=> [Dihydrolipoyllysine-residue acetyltransferase] S-acetyldihydrolipoyllysine + Thiamin diphosphate (R03270, EC 1.2.4.1). Catalysed by pyruvate dehydrogenase E1 component subunit alpha: 111488634, 111493973, 111496066; pyruvate dehydrogenase E1 component subunit beta: 111488043, 111490432, 111497694.
3. [Dihydrolipoyllysine-residue acetyltransferase] S-acetyldihydrolipoyllysine <=> Acetyl-CoA + Enzyme N6-(dihydrolipoyl)lysine. Acetyl-CoA + Enzyme N6-(dihydrolipoyl)lysine <=> CoA + [Dihydrolipoyllysine-residue acetyltransferase] S-acetyldihydrolipoyllysine (R02569, EC 2.3.1.12). Catalysed by pyruvate dehydrogenase E2 component (dihydrolipoyllysine-residue acetyltransferase): 111471428, 111477148, 111477870, 111479913, 111487198, 111492896.
Alternative to steps 1-3: Pyruvate => Acetyl-CoA. Pyruvate + CoA + NAD+ <=> Acetyl-CoA + CO2 + NADH + H+ (R00209, EC 1.2.1.104). Catalysed by pyruvate dehydrogenase E1 component subunit alpha: 111488634, 111493973, 111496066; pyruvate dehydrogenase E1 component subunit beta: 111488043, 111490432, 111497694; dihydrolipoyl dehydrogenase: 111470800, 111494297, 111499118; pyruvate dehydrogenase E2 component (dihydrolipoyllysine-residue acetyltransferase): 111471428, 111477148, 111477870, 111479913, 111487198, 111492896.
4. Enzyme N6-(dihydrolipoyl)lysine <=> Enzyme N6-(lipoyl)lysine. Enzyme N6-(dihydrolipoyl)lysine + NAD+ <=> Enzyme N6-(lipoyl)lysine + NADH + H+ (R07618, EC 1.8.1.4). Catalysed by dihydrolipoyl dehydrogenase: 111470800, 111494297, 111499118.

Further reactions
Oxaloacetate <=> (S)-Malate. (S)-Malate + NAD+ <=> Oxaloacetate + NADH + H+ (R00342, EC 1.1.1.37). Catalysed by malate dehydrogenase: 111479208, 111494766, 111498914; malate dehydrogenase: 111471234, 111477593, 111480781, 111482765, 111484814, 111496925.
Phosphoenolpyruvate => Pyruvate. ATP + Pyruvate <=> ADP + Phosphoenolpyruvate (R00200, EC 2.7.1.40). Catalysed by pyruvate kinase: 111466507, 111467769, 111470625, 111471200, 111471201, 111475842, 111477988, 111482565, 111482878, 111483663, 111490915, 111491658, 111494735, 111499365.
Acetyl phosphate => Acetate. Acetyl phosphate + H2O <=> Acetate + Orthophosphate (R00317, EC 3.6.1.7). Catalysed by acylphosphatase: 111477968.
Acetate <=> Acetyl adenylate. ATP + Acetate <=> Diphosphate + Acetyl adenylate (R00316, EC 6.2.1.1). Catalysed by acetyl-CoA synthetase: 111482451, 111489370; acetate/butyrate---CoA ligase: 111470789, 111474294, 111479361.
Acetyl adenylate <=> Acetyl-CoA. Acetyl adenylate + CoA <=> AMP + Acetyl-CoA (R00236, EC 6.2.1.1). Catalysed by acetyl-CoA synthetase: 111482451, 111489370; acetate/butyrate---CoA ligase: 111470789, 111474294, 111479361.
Acetyl-CoA => Acetoacetyl-CoA. 2 Acetyl-CoA <=> CoA + Acetoacetyl-CoA (R00238, EC 2.3.1.9). Catalysed by acetyl-CoA C-acetyltransferase: 111468204, 111471655, 111486473.
Acetyl-CoA => (S)-Malate. (S)-Malate + CoA <=> Acetyl-CoA + H2O + Glyoxylate (R00472, EC 2.3.3.9). Catalysed by malate synthase: 111495138.
(S)-Malate <=> Pyruvate. (S)-Malate + NAD+ <=> Pyruvate + CO2 + NADH + H+ (R00214, EC 1.1.1.39). Catalysed by malate dehydrogenase (decarboxylating): 111473484, 111479676, 111494177.
Acetyl-CoA => Malonyl-CoA. ATP + Acetyl-CoA + HCO3- <=> ADP + Orthophosphate + Malonyl-CoA (R00742, EC 6.4.1.2). Catalysed by acetyl-CoA carboxylase, biotin carboxylase subunit: 111465985; acetyl-CoA carboxylase carboxyl transferase subunit alpha: 111466198, 111473299, 111474371, 111478180, 111479668; acetyl-CoA carboxylase carboxyl transferase subunit beta: accD (35588012); acetyl-CoA carboxylase biotin carboxyl carrier protein: 111465633, 111479981, 111492956, 111493574; acetyl-CoA carboxylase / biotin carboxylase 1: 111489057.
Acetyl-CoA => alpha-Isopropylmalate. alpha-Isopropylmalate + CoA <=> Acetyl-CoA + 3-Methyl-2-oxobutanoic acid + H2O (R01213, EC 2.3.3.13). Catalysed by 2-isopropylmalate synthase: 111482524.
(R)-Lactate => Pyruvate. (R)-Lactate + 2 Ferricytochrome c <=> Pyruvate + 2 Ferrocytochrome c + 2 H+ (R00197, EC 1.1.2.4). Catalysed by D-lactate dehydrogenase (cytochrome): 111498789.
Oxaloacetate <=> Phosphoenolpyruvate. ATP + Oxaloacetate <=> ADP + Phosphoenolpyruvate + CO2 (R00341, EC 4.1.1.49). Catalysed by phosphoenolpyruvate carboxykinase (ATP): 111469141, 111478035, 111480249, 111482814, 111497417.
Phosphoenolpyruvate => Pyruvate. Nucleoside triphosphate + Pyruvate <=> NDP + Phosphoenolpyruvate (R02320, EC 2.7.1.40). Catalysed by pyruvate kinase: 111466507, 111467769, 111470625, 111471200, 111471201, 111475842, 111477988, 111482565, 111482878, 111483663, 111490915, 111491658, 111494735, 111499365.
(S)-Malate <=> Fumarate. (S)-Malate <=> Fumarate + H2O (R01082, EC 4.2.1.2). Catalysed by fumarate hydratase, class II: 111482474, 111493132.
(S)-Lactate <=> Pyruvate. (S)-Lactate + NAD+ <=> Pyruvate + NADH + H+ (R00703, EC 1.1.1.27). Catalysed by L-lactate dehydrogenase: 111468835, 111491257.
Ethanol <=> Acetaldehyde. Ethanol + NADP+ <=> Acetaldehyde + NADPH + H+ (R00746, EC 1.1.1.2). Catalysed by alcohol dehydrogenase (NADP+): 111466251, 111470262, 111478279.
Acetaldehyde <=> Acetate. Acetaldehyde + NAD+ + H2O <=> Acetate + NADH + H+ (R00710, EC 1.2.1.3). Catalysed by aldehyde dehydrogenase (NAD+): 111477050, 111477051, 111480266, 111482755, 111490731, 111491755, 111496434, 111498024; aldehyde dehydrogenase family 7 member A1: 111488616.
Ethanol <=> Acetaldehyde. Ethanol + NAD+ <=> Acetaldehyde + NADH + H+ (R00754, EC 1.1.1.1). Catalysed by alcohol dehydrogenase: 111469055, 111491119, 111495637; S-(hydroxymethyl)glutathione dehydrogenase / alcohol dehydrogenase: 111488173, 111493972, 111493977, 111493979, 111493980, 111493981, 111498147; alcohol dehydrogenase class-P: 111469055, 111473986, 111480592, 111480672, 111491119, 111495637.
(R)-S-Lactoylglutathione => (R)-Lactate. (R)-S-Lactoylglutathione + H2O <=> Glutathione + (R)-Lactate (R01736, EC 3.1.2.6). Catalysed by hydroxyacylglutathione hydrolase: 111470704, 111479575, 111484123.
Methylglyoxal => (R)-Lactate. (R)-Lactate <=> Methylglyoxal + H2O (R09796, EC 4.2.1.130). Catalysed by D-lactate dehydratase: 111492880.
(R)-S-Lactoylglutathione <=> Methylglyoxal. (R)-S-Lactoylglutathione <=> Glutathione + Methylglyoxal (R02530, EC 4.4.1.5). Catalysed by lactoylglutathione lyase: 111465077, 111465976, 111478693, 111490014, 111493419, 111493845.

Compounds on the reference map, across all species
Pyruvate; Acetyl-CoA; Acetate; Oxaloacetate; Succinate; Formate; Thiamin diphosphate; Phosphoenolpyruvate; Malonyl-CoA; Acetaldehyde; Fumarate; (S)-Malate; (S)-Lactate; Acetyl phosphate; (R)-Lactate; Acetoacetyl-CoA; (S)-Lactaldehyde; Ethanol; Methylglyoxal; (R)-Lactaldehyde; (R)-2-Hydroxybutane-1,2,4-tricarboxylate; (R)-2-Ethylmalate; alpha-Isopropylmalate; Acetylenedicarboxylate; (R)-S-Lactoylglutathione; 2-Hydroxyethylenedicarboxylate; 2-(alpha-Hydroxyethyl)thiamine diphosphate; Acetyl adenylate; 2-Propylmalate; Enzyme N6-(lipoyl)lysine; Enzyme N6-(dihydrolipoyl)lysine; [Dihydrolipoyllysine-residue acetyltransferase] S-acetyldihydrolipoyllysine

Modules complete in this genome
C4-dicarboxylic acid cycle, NADP - malic enzyme type (M00172)
CAM (Crassulacean acid metabolism), dark (M00168)
Pyruvate oxidation, pyruvate => acetyl-CoA (M00307)
CAM (Crassulacean acid metabolism), light (M00169)

Related pathways
Glycolysis / Gluconeogenesis; Citrate cycle (TCA cycle); Fatty acid biosynthesis; Alanine, aspartate and glutamate metabolism; Glycine, serine and threonine metabolism; Valine, leucine and isoleucine biosynthesis; Lysine biosynthesis; Glyoxylate and dicarboxylate metabolism; Propanoate metabolism; Butanoate metabolism; Nicotinate and nicotinamide metabolism
